Glycolysis in Diaporthe helianthi

Class: Carbohydrate degradation. Proteins placed by automatic annotation (unreviewed entries).

Sub-pathway: D-glyceraldehyde 3-phosphate and glycerone phosphate from D-glucose
Step 1 of 4: hexokinase (EC 2.7.1.1); glucokinase (EC 2.7.1.2). Genes: DHEL01_v207426 (A0A2P5HV92)
  D-glucose + ATP = D-glucose 6-phosphate + ADP + H(+) [RHEA:17825]
  a D-hexose + ATP = a D-hexose 6-phosphate + ADP + H(+) [RHEA:22740]
  D-fructose + ATP = D-fructose 6-phosphate + ADP + H(+) [RHEA:16125]
Step 1 of 4: hexokinase (EC 2.7.1.1). Genes: DHEL01_v205560 (A0A2P5I0N4)
  a D-hexose + ATP = a D-hexose 6-phosphate + ADP + H(+) [RHEA:22740]
  D-fructose + ATP = D-fructose 6-phosphate + ADP + H(+) [RHEA:16125]
Step 2 of 4: glucose-6-phosphate isomerase (EC 5.3.1.9). Genes: pgi (DHEL01_v211504, A0A2P5HIN3)
  alpha-D-glucose 6-phosphate = beta-D-fructose 6-phosphate [RHEA:11816]
Step 3 of 4: 6-phosphofructokinase (EC 2.7.1.11). Genes: DHEL01_v200787 (A0A2P5IE91)
  beta-D-fructose 6-phosphate + ATP = beta-D-fructose 1,6-bisphosphate + ADP + H(+) [RHEA:16109]
Step 4 of 4: fructose-bisphosphate aldolase (EC 4.1.2.13). Genes: DHEL01_v211231 (A0A2P5HJE5), DHEL01_v207587 (A0A2P5HUV9), DHEL01_v207202 (A0A2P5HVW3)
  beta-D-fructose 1,6-bisphosphate = D-glyceraldehyde 3-phosphate + dihydroxyacetone phosphate [RHEA:14729]

Sub-pathway: D-glyceraldehyde 3-phosphate from glycerone phosphate
Step 1 of 1: triose-phosphate isomerase (EC 5.3.1.1). Genes: DHEL01_v212578 (A0A2P5HFJ8), DHEL01_v201159 (A0A2P5ID73)
  D-glyceraldehyde 3-phosphate = dihydroxyacetone phosphate [RHEA:18585]

Sub-pathway: pyruvate from D-glyceraldehyde 3-phosphate
Step 1 of 5: glyceraldehyde-3-phosphate dehydrogenase (phosphorylating) (EC 1.2.1.12); glyceraldehyde-3-phosphate dehydrogenase (NAD(P)(+)) (phosphorylating) (EC 1.2.1.59). Genes: DHEL01_v209101 (A0A2P5HQG1)
  D-glyceraldehyde 3-phosphate + phosphate + NAD(+) = (2R)-3-phospho-glyceroyl phosphate + NADH + H(+) [RHEA:10300]
Step 3 of 5: phosphoglycerate mutase (2,3-diphosphoglycerate-dependent) (EC 5.4.2.11); phosphoglycerate mutase (2,3-diphosphoglycerate-independent) (EC 5.4.2.12). Genes: DHEL01_v208535 (A0A2P5HS97)
  (2R)-2-phosphoglycerate = (2R)-3-phosphoglycerate [RHEA:15901]
Step 4 of 5: phosphopyruvate hydratase (EC 4.2.1.11). Genes: DHEL01_v200714 (A0A2P5IEG3)
  (2R)-2-phosphoglycerate = phosphoenolpyruvate + H2O [RHEA:10164]
Step 5 of 5: pyruvate kinase (EC 2.7.1.40). Genes: DHEL01_v208086 (A0A2P5HTC5)
  pyruvate + ATP = phosphoenolpyruvate + ADP + H(+) [RHEA:18157]

Not placed at a step:
Other members. Genes: DHEL01_v210989 (A0A2P5HK35), DHEL01_v205827 (A0A2P5HZV7), DHEL01_v201965 (A0A2P5IAY3)
